Fatty acid biosynthesis in Paenalicyclobacillus macrosporangiidus

Class: Lipid metabolism. Proteins placed by automatic annotation (unreviewed entries).

Member: enoyl-[acyl-carrier-protein] reductase (NADH) (EC 1.3.1.9); trans-2-enoyl-CoA reductase (NAD(+)) (EC 1.3.1.44). Genes: fabV (SAMN05421543_102193, A0A1I7GGG4)
  a 2,3-saturated acyl-[ACP] + NAD(+) = a (2E)-enoyl-[ACP] + NADH + H(+) [RHEA:10240]
  a 2,3-saturated acyl-CoA + NAD(+) = a (2E)-enoyl-CoA + NADH + H(+) [RHEA:18177]
Member: beta-ketoacyl-[acyl-carrier-protein] synthase III (EC 2.3.1.180); branched-chain beta-ketoacyl-[acyl-carrier-protein] synthase (EC 2.3.1.300). Genes: fabH (SAMN05421543_10416, A0A1I7H700)
  malonyl-[ACP] + acetyl-CoA + H(+) = 3-oxobutanoyl-[ACP] + CO2 + CoA [RHEA:12080]
  2-methylpropanoyl-CoA + malonyl-[ACP] + H(+) = 4-methyl-3-oxopentanoyl-[ACP] + CO2 + CoA [RHEA:42268]
  3-methylbutanoyl-CoA + malonyl-[ACP] + H(+) = 5-methyl-3-oxohexanoyl-[ACP] + CO2 + CoA [RHEA:42272]
  (2S)-2-methylbutanoyl-CoA + malonyl-[ACP] + H(+) = (4S)-4-methyl-3-oxohexanoyl-[ACP] + CO2 + CoA [RHEA:42276]
Member: 3-oxoacyl-[acyl-carrier-protein] reductase (EC 1.1.1.100). Genes: SAMN05421543_10414 (A0A1I7H6W3)
  a (3R)-hydroxyacyl-[ACP] + NADP(+) = a 3-oxoacyl-[ACP] + NADPH + H(+) [RHEA:17397]
Member: beta-ketoacyl-[acyl-carrier-protein] synthase I (EC 2.3.1.41); beta-ketoacyl-[acyl-carrier-protein] synthase II (EC 2.3.1.179). Genes: SAMN05421543_10412 (A0A1I7H6S0)
  a fatty acyl-[ACP] + malonyl-[ACP] + H(+) = a 3-oxoacyl-[ACP] + holo-[ACP] + CO2 [RHEA:22836]
  (9Z)-hexadecenoyl-[ACP] + malonyl-[ACP] + H(+) = 3-oxo-(11Z)-octadecenoyl-[ACP] + holo-[ACP] + CO2 [RHEA:55040]
Other members. Genes: acpP (SAMN05421543_10375, A0A1I7GUR0), acpP (SAMN05421543_10413, A0A1I7H6T3), SAMN05421543_11292 (A0A1I7JXP3)
